Organism: Ovis aries

Receptors in cell-cell communication lists:
1. ENG: listed by ConnectomeDB2025; inferred from the human pair; PMID 21708981
2. ENSOARG00020002368: listed by ConnectomeDB2025; inferred from the human pair; PMID 17178915
3. LRP1: listed by ConnectomeDB2025; inferred from the human pair; PMID 36028175
4. STAB1: listed by ConnectomeDB2025; inferred from the human pair; PMID 16670288

Ligand: SPARC